3-deoxy-D-manno-octulosonate biosynthesis in Flavobacterium cheniae

Class: Carbohydrate biosynthesis. Proteins placed by automatic annotation (unreviewed entries).

Sub-pathway: 3-deoxy-D-manno-octulosonate from D-ribulose 5-phosphate
Step 2 of 3: 3-deoxy-8-phosphooctulonate synthase (EC 2.5.1.55). Genes: IP97_01215 (A0A562KJH5)
  D-arabinose 5-phosphate + phosphoenolpyruvate + H2O = 3-deoxy-alpha-D-manno-2-octulosonate-8-phosphate + phosphate [RHEA:14053]
